Organism: Escherichia coli (strain 55989 / EAEC)
Category: Metabolic
Propagated by homology from PW002096

Description:
2-O-α-Mannosyl-D-glycerate (MG; also named as Alpha-Mannosylglycerate) is an organic compound that will affect the osmosis in hyperthermophilic archaea and bacteria. In E.coli, 2-O-α-mannosyl-D-glycerate PTS permease (mngA) import MG into cell, and then phosphorylate MG to 2-O-(6-phospho-α-mannosyl)-D-glycerate by phosphocarrier protein HPr. 2-O-(6-phospho-α-mannosyl)-D-glycerate is converted to glyceric acid as well as mannose 6-phosphate by alpha-mannosidase mngB. Finally, glyceric acid is catalyzed to 2-Phospho-D-glyceric acid with ATP as energy source by Glycerate kinase 2. E.coli can't use MG as osmotic stress protection, but it can use MG as a carbon source.

Proteins:
Phosphocarrier protein HPr

Genes in the diagram:
EC55989_4511, glxK, ptsH, mngR

Compounds and other labels in the diagram:
2(α-D-Mannosyl)-D-glycerate; 2-O-(6-Phospho-α-mannosyl)-D-glycerate; 2-Phospho-D-glyceric acid; Adenosine diphosphate; Adenosine triphosphate; Gluconeogenesis; Glyceric acid; Hydrogen Ion; L-Malic acid; Mannose 6-phosphate; Protein; Water

Pathway: 2-O-alpha-Mannosyl-D-glycerate Degradation (PW506480)